L-homocysteine biosynthesis in Desulfatibacillum alkenivorans DSM 16219

Class: Amino-acid biosynthesis. Proteins placed by automatic annotation (unreviewed entries).

Sub-pathway: L-homocysteine from S-adenosyl-L-homocysteine
Step 1 of 1: adenosylhomocysteinase (EC 3.13.2.1). Genes: ahcY (SAMN02745216_04231, A0A1M6W142)
  S-adenosyl-L-homocysteine + H2O = L-homocysteine + adenosine [RHEA:21708]
